Nitrogen metabolism - Vibrio furnissii
KEGG pathway vfu00910
Organism: Vibrio furnissii (Prokaryotes > Bacteria > other Gammaproteobacteria > Vibrio)
Derived from the reference map by orthology, which does not show that the pathway is active here.
Class: Metabolism > Energy metabolism

[Dissimilatory nitrate reduction, nitrate => ammonia (module M00530, complete in this genome)]
(1) Nitrate => Nitrite. Nitrite + Acceptor + H2O <=> Nitrate + Reduced acceptor (R00798, EC 1.7.99.-). Catalysed by assimilatory nitrate reductase catalytic subunit: vfu_A01556; nitrate reductase (cytochrome): vfu_B00312; nitrate reductase (cytochrome), electron transfer subunit: vfu_B00313. Alternatively: 2 Ferrocytochrome + Nitrate <=> 2 Ferricytochrome + Nitrite + H2O (R03071, EC 1.9.6.1). Catalysed by nitrate reductase (cytochrome): vfu_B00312.
(2) Nitrite => Ammonia. Ammonia + 3 NAD+ + 2 H2O <=> Nitrite + 3 NADH + 3 H+ (R00787, EC 1.7.1.15). Catalysed by nitrite reductase (NADH) large subunit: vfu_A01564, vfu_B00443; nitrite reductase (NADH) small subunit: vfu_A01565, vfu_B00442.

[Further reactions]
* Carbamoyl phosphate => Carbamate. ATP + Carbamate <=> ADP + Carbamoyl phosphate (R01395, EC 2.7.2.2). Catalysed by carbamate kinase: vfu_A00562.
* Ammonia => L-Glutamine. ATP + L-Glutamate + Ammonia <=> ADP + Orthophosphate + L-Glutamine (R00253, EC 6.3.1.2). Catalysed by glutamine synthetase: vfu_A00498.
* L-Glutamate <=> Ammonia. L-Glutamate + NAD+ + H2O <=> 2-Oxoglutarate + Ammonia + NADH + H+ (R00243, EC 1.4.1.2). Catalysed by glutamate dehydrogenase: vfu_A01931.
* L-Glutamate <=> Ammonia. L-Glutamate + NADP+ + H2O <=> 2-Oxoglutarate + Ammonia + NADPH + H+ (R00248, EC 1.4.1.13). Catalysed by glutamate synthase (NADPH) large chain: vfu_A02906, vfu_A02908; glutamate synthase (NADPH) small chain: vfu_A02907, vfu_A02909.
* L-Glutamine => L-Glutamate. 2 L-Glutamate + NADP+ <=> L-Glutamine + 2-Oxoglutarate + NADPH + H+ (R00114, EC 1.4.1.13). Catalysed by glutamate synthase (NADPH) large chain: vfu_A02906, vfu_A02908; glutamate synthase (NADPH) small chain: vfu_A02907, vfu_A02909.
* CO2 => HCO3-. HCO3- + H+ <=> CO2 + H2O (R10092, EC 4.2.1.1). Catalysed by carbonic anhydrase: vfu_A00886; carbonic anhydrase: vfu_B01334, vfu_B00597.
* Hydroxylamine => Ammonia. Ammonia + NAD+ + H2O <=> Hydroxylamine + NADH + H+ (R00143, EC 1.7.99.1). Catalysed by hydroxylamine reductase: vfu_B01297.
* 2-Nitropropane => Nitrite. Ethylnitronate + Oxygen + Reduced FMN <=> Acetaldehyde + Nitrite + FMN + H2O (R00025, EC 1.13.12.16). Catalysed by nitronate monooxygenase: vfu_B01337.

[Other genes on the map]
* vfu_A01561: hypothetical nitrate transport protein [K15576]
* vfu_A01562: nitrate transporter system, permease component [K15577]
* vfu_A01563: nitrate transporter system, ATPase component [K15578; EC 7.3.2.4]

[Modules complete in this genome]
* Dissimilatory nitrate reduction, nitrate => ammonia (M00530)
